A KEGG organism pathway
Organism: Thermosulfurimonas marina (Prokaryotes > Bacteria > Thermodesulfobacteriota > Thermosulfurimonas)
Derived from the reference map by orthology, which does not show that the pathway is active here.

## Interactions and regulation (reference wiring, genes placed by orthology)
FVE67_01295 [cheA]/FVE67_07895 [cheA] activates FVE67_01310 [cheY]/FVE67_01340 [cheY] and FVE67_01305 [cheB]/FVE67_07885 [cheB]/FVE67_07890 [cheB] by phosphorylation.
FVE67_01305 [cheB]/FVE67_07885 [cheB]/FVE67_07890 [cheB] activates and inhibits FVE67_02910 [mcp]/FVE67_04090 [mcp] by demethylation.
FVE67_02910 [mcp]/FVE67_04090 [mcp] activates the complex of FVE67_01285 [cheW]/FVE67_08435 [cheW] + FVE67_01295 [cheA]/FVE67_07895 [cheA].
FVE67_01310 [cheY]/FVE67_01340 [cheY] acts indirectly on the complex of fliN + fliM + fliG.
The complex of fliN + fliM + fliG acts indirectly on the complex of pomA + FVE67_09075 [motB].
FVE67_02790 [cheD] activates FVE67_02910 [mcp]/FVE67_04090 [mcp].
FVE67_01300 [cheR] activates and inhibits FVE67_02910 [mcp]/FVE67_04090 [mcp] by methylation.
FVE67_00625 [cheX] inhibits FVE67_01310 [cheY]/FVE67_01340 [cheY] by dephosphorylation.
fliN inhibits FVE67_01310 [cheY]/FVE67_01340 [cheY] by dephosphorylation.

## Genes
FVE67_02910: HAMP domain-containing protein [K03406]
FVE67_04090: methyl-accepting chemotaxis protein [K03406]
FVE67_01295: hybrid sensor histidine kinase/response regulator [K03407; EC 2.7.13.3]
FVE67_07895: hypothetical protein [K03407; EC 2.7.13.3]
FVE67_01285: chemotaxis protein CheW [K03408]
FVE67_08435: chemotaxis protein CheW [K03408]
FVE67_01310: response regulator [K03413]
FVE67_01340: response regulator [K03413]
FVE67_00625: chemotaxis protein CheX [K03409]
FVE67_01305: chemotaxis response regulator protein-glutamate methylesterase [K03412; EC 3.1.1.61, 3.5.1.44]
FVE67_07885: chemotaxis protein CheB [K03412; EC 3.1.1.61, 3.5.1.44]
FVE67_07890: DUF4388 domain-containing protein [K03412; EC 3.1.1.61, 3.5.1.44]
FVE67_02790: chemotaxis protein CheD [K03411; EC 3.5.1.44]
FVE67_01300: protein-glutamate O-methyltransferase CheR [K00575; EC 2.1.1.80]
fliG (FVE67_08685): flagellar motor switch protein FliG [K02410]
fliM (FVE67_01395): flagellar motor switch protein FliM [K02416]
fliN (FVE67_01390): flagellar motor switch protein FliN [K02417]
pomA (FVE67_09070): flagellar motor protein PomA [K02556]
FVE67_09075: OmpA family protein [K02557]

The pathway described above: Bacterial chemotaxis - Thermosulfurimonas marina
KEGG pathway tmai02030
Class: Cellular Processes > Cell motility
